# Acidithiobacillus ferrooxidans YQ-N3

Carbohydrate-active enzymes of this genome, by CAZy family (locus or protein name [GenBank protein]).
Taxonomy ID: 920
Lineage: cellular organisms; Bacteria; Pseudomonadati; Pseudomonadota; Acidithiobacillia; Acidithiobacillales; Acidithiobacillaceae; Acidithiobacillus
Glycoside Hydrolases (GH) in 17 proteins; GlycosylTransferases (GT) in 47 proteins; Carbohydrate Esterases (CE) in 2 proteins; Carbohydrate-Binding Modules (CBM) in 5 proteins

GH3 (1): LDB30_13020 (NagZ) [UBU61987.1]
GH13 (1): LDB30_08630 (TreY) [UBU61181.1]
GH15 (2): LDB30_09300 [UBU61309.1]; LDB30_11440 [UBU61699.1]
GH23 (3): LDB30_04920 [UBU63335.1]; LDB30_06450 [UBU63630.1]; LDB30_01345 [UBU62670.1]
GH23+CBM50+CBM50+CBM50+CBM50 (1): LDB30_02470 [UBU62879.1]
GH57 (2): LDB30_13085 [UBU61999.1]; LDB30_13090 [UBU62000.1]
GH103 (1): LDB30_07255 [UBU63786.1]
GH186 (1): LDB30_05000 [UBU63349.1]
GHnc (3): LDB30_10190 [UBU61482.1]; LDB30_06190 [UBU63579.1]; LDB30_15395 [UBU63991.1]
GT1 (1): LDB30_03385 [UBU63052.1]
GT2 (11): LDB30_01545 [UBU62709.1]; LDB30_01715 [UBU62743.1]; LDB30_16025 [UBU64123.1]; LDB30_01550 [UBU62710.1]; LDB30_07355 [UBU63801.1]; LDB30_00410 [UBU62490.1]; LDB30_04230 [UBU63215.1]; LDB30_05010 (MdoH) [UBU63351.1]; LDB30_01520 [UBU62704.1]; LDB30_07010 [UBU63739.1]; LDB30_00390 [UBU62486.1]
GT4 (15): LDB30_03395 [UBU63054.1]; LDB30_16045 [UBU64127.1]; LDB30_01530 [UBU62706.1]; LDB30_08640 [UBU61183.1]; LDB30_03390 [UBU63053.1]; LDB30_13805 [UBU62140.1]; LDB30_05950 [UBU63534.1]; LDB30_00415 (fragment) [UBU62491.1]; LDB30_00395 [UBU62487.1]; LDB30_05340 [UBU63415.1]; LDB30_06950 [UBU63727.1]; LDB30_13890 [UBU62156.1]; LDB30_00405 [UBU62489.1]; LDB30_05335 [UBU63414.1]; LDB30_05945 [UBU63533.1]
GT4+GT4+GT4 (1): LDB30_13765 [UBU62133.1]
GT5 (1): LDB30_12365 (GlgA) [UBU61867.1]
GT9 (2): LDB30_00645 (WaaF) [UBU62536.1]; LDB30_01555 (WaaC) [UBU62711.1]
GT19 (1): LDB30_05495 (LpxB) [UBU63446.1]
GT21 (1): LDB30_08820 (HpnI) [UBU61216.1]
GT28 (1): LDB30_01420 (MurG) [UBU62685.1]
GT30 (2): LDB30_12360 (fragment) [UBU61866.1]; LDB30_01565 (WaaA) [UBU62713.1]
GT35 (2): LDB30_02985 [UBU62975.1]; LDB30_07130 (GlgP) [UBU63762.1]
GT51 (2): LDB30_09295 [UBU61308.1]; LDB30_09410 [UBU61331.1]
GT83 (1): LDB30_01535 [UBU62707.1]
GT107 (1): LDB30_13905 [UBU62159.1]
GT119 (2): LDB30_11820 (RodA) [UBU61769.1]; LDB30_01425 (FtsW) [UBU62686.1]
GT121 (2): LDB30_01540 [UBU62708.1]; LDB30_13415 [UBU62065.1]
GTnc (1): LDB30_16040 [UBU64126.1]
CE4 (1): LDB30_04210 [UBU63211.1]
CE11 (1): LDB30_01495 (LpxC) [UBU62699.1]
CBM48+GH13 (2): LDB30_08635 (TreZ) [UBU61182.1]; LDB30_13075 (GlgB) [UBU63947.1]
CBM50 (2): LDB30_00095 [UBU62427.1]; LDB30_10530 [UBU61547.1]